One subsystem of AGORA2 Lactobacillus salivarius HO66 ATCC 11741, a genome-scale metabolic model of Lactobacillus salivarius HO66 ATCC 11741, version 2.01: 22 reactions and 16 genes.
Reactions are grouped by the subsystem they have in other AGORA2 strains.

- 2 ATP + L-glutamine + Water + Bicarbonate → 2 ADP + Carbamoyl phosphate + L-glutamate + 2 proton + hydrogenphosphate in the cytoplasm. Carbamoyl-Phosphate Synthase (Glutamine-Hydrolysing) (EC 6.3.5.5), encoded by 525364.3.476_1.peg or 525364.3.477_4.peg or 525364.3.793_4.peg or 525364.3.794_1.peg.
- L-aspartate + Carbamoyl phosphate → N-Carbamoyl-L-aspartate + proton + hydrogenphosphate in the cytoplasm. aspartate carbamoyltransferase (EC 2.1.3.2), encoded by 525364.3.479_5.peg.
- (S)-dihydroorotate + Water ⇌ N-Carbamoyl-L-aspartate + proton in the cytoplasm. Dihydroorotase (EC 3.5.2.3), encoded by 525364.3.478_6.peg.
- ATP + L-glutamine + Water + UTP → ADP + CTP + L-glutamate + 2 proton + hydrogenphosphate in the cytoplasm. CTP Synthase (Glutamine) (EC 6.3.4.2), encoded by 525364.3.395_19.peg.
- (S)-dihydroorotate + O2 → Hydrogen peroxide + Orotate in the cytoplasm. (S)-Dihydroorotateoxygen oxidoreductase (EC 1.3.3.1), encoded by 525364.3.peg.475.
- Orotate + 5-Phospho-alpha-D-ribose 1-diphosphate → Orotidine 5-phosphate + Diphosphate in the cytoplasm. Orotidine-5-phosphate pyrophosphate phosphoribosyltransferase (EC 2.4.2.10), encoded by 525364.3.796_13.peg.
- proton + Orotidine 5-phosphate → Carbon dioxide + UMP in the cytoplasm. Orotidine-5-Phosphate Decarboxylase (EC 4.1.1.23), encoded by 525364.3.795_14.peg.
- ATP + Uridine → ADP + proton + UMP in the cytoplasm. Uridine Kinase (ATP:Uridine) (EC 2.7.1.213, 2.7.1.48), encoded by 525364.3.peg.780.
- Cytidine + dCTP → CMP + dCDP + proton in the cytoplasm. cytidine kinase (dCTP:Cytidine) (EC 2.7.1.48), encoded by 525364.3.peg.780.
- Cytidine + dUTP → CMP + dUDP + proton in the cytoplasm. cytidine kinase (dUTP:Cytidine) (EC 2.7.1.48), encoded by 525364.3.peg.780.
- Cytidine + dATP → CMP + dADP + proton in the cytoplasm. cytidine kinase (dATP:Cytidine) (EC 2.7.1.48), encoded by 525364.3.peg.780.
- Cytidine + dGTP → CMP + dGDP + proton in the cytoplasm. cytidine kinase (dGTP:Cytidine) (EC 2.7.1.48), encoded by 525364.3.peg.780.
- Cytidine + dTTP → CMP + dTDP + proton in the cytoplasm. cytidine kinase (dTTP:Cytidine) (EC 2.7.1.48), encoded by 525364.3.peg.780.
- GTP + Uridine → GDP + proton + UMP in the cytoplasm. uridine kinase (GTP:Uridine) (EC 2.7.1.48), encoded by 525364.3.peg.780.
- ITP(3-) + Uridine → proton + IDP(3-) + UMP in the cytoplasm. uridine kinase (ITP:Uridine) (EC 2.7.1.48), encoded by 525364.3.peg.780.
- Uridine + UTP → proton + UDP + UMP in the cytoplasm. uridine kinase (UTP:Uridine) (EC 2.7.1.48), encoded by 525364.3.peg.780.
- dCTP + Uridine → dCDP + proton + UMP in the cytoplasm. uridine kinase (dCTP:Uridine) (EC 2.7.1.48), encoded by 525364.3.peg.780.
- dUTP + Uridine → dUDP + proton + UMP in the cytoplasm. uridine kinase (dUTP:Uridine) (EC 2.7.1.48), encoded by 525364.3.peg.780.
- dATP + Uridine → dADP + proton + UMP in the cytoplasm. uridine kinase (dATP:Uridine) (EC 2.7.1.48), encoded by 525364.3.peg.780.
- dGTP + Uridine → dGDP + proton + UMP in the cytoplasm. uridine kinase (dGTP:Uridine) (EC 2.7.1.48), encoded by 525364.3.peg.780.
- dTTP + Uridine → dTDP + proton + UMP in the cytoplasm. uridine kinase (dTTP:Uridine) (EC 2.7.1.48), encoded by 525364.3.peg.780.
- alpha-D-Ribose 5-phosphate + uracil ⇌ Water + Pseudouridine 5-phosphate in the cytoplasm. yUMP synthetase (EC 4.2.1.70), encoded by (525364.3.peg.1645 and 525364.3.peg.614) or (525364.3.peg.484 and 525364.3.peg.790 and 525364.3.peg.898).

Subsystem: Pyrimidine synthesis